Organism: Thermoflexus hugenholtzii JAD2. Proteins placed by automatic annotation (unreviewed entries).

Member: glucosamine-1-phosphate N-acetyltransferase (EC 2.3.1.157); UDP-N-acetylglucosamine diphosphorylase (EC 2.7.7.23). Genes: glmU (SAMN02746019_00011980, A0A212RDC1)
  alpha-D-glucosamine 1-phosphate + acetyl-CoA = N-acetyl-alpha-D-glucosamine 1-phosphate + CoA + H(+) [RHEA:13725]
  N-acetyl-alpha-D-glucosamine 1-phosphate + UTP + H(+) = UDP-N-acetyl-alpha-D-glucosamine + diphosphate [RHEA:13509]

Pathway: LPS lipid A biosynthesis (bacterial outer membrane biogenesis) in Thermoflexus hugenholtzii JAD2.
